L-isoleucine biosynthesis in Klebsiella pneumoniae subsp. ozaenae

Class: Amino-acid biosynthesis. Proteins placed by automatic annotation (unreviewed entries).

Sub-pathway: 2-oxobutanoate from L-threonine
Step 1 of 1: threonine ammonia-lyase (EC 4.3.1.19). Genes: ilvA_2 (NCTC5050_02938, A0A378ART1)
  L-threonine = 2-oxobutanoate + NH4(+) [RHEA:22108]

Sub-pathway: L-isoleucine from 2-oxobutanoate
Step 1 of 4: acetolactate synthase (EC 2.2.1.6). Genes: ilvN (NCTC5050_03082, A0A377YXR0), ilvH (NCTC5050_06632, A0A377Z0R3), ilvB (NCTC5050_03081, A0A378AUE9), ilvI_2 (NCTC5050_06633, A0A378C1D9)
  2 pyruvate + H(+) = (2S)-2-acetolactate + CO2 [RHEA:25249]
Step 2 of 4: ketol-acid reductoisomerase (NADP(+)) (EC 1.1.1.86); ketol-acid reductoisomerase [NAD(P)(+)] (EC 1.1.1.383). Genes: ilvC (NCTC5050_02935, A0A378ARC0)
  (2R)-2,3-dihydroxy-3-methylbutanoate + NADP(+) = (2S)-2-acetolactate + NADPH + H(+) [RHEA:22068]
  (2R,3R)-2,3-dihydroxy-3-methylpentanoate + NADP(+) = (S)-2-ethyl-2-hydroxy-3-oxobutanoate + NADPH + H(+) [RHEA:13493]
Step 3 of 4: dihydroxy-acid dehydratase (EC 4.2.1.9). Genes: ilvD_1 (NCTC5050_02939, A0A378ATM7)
  (2R,3R)-2,3-dihydroxy-3-methylpentanoate = (S)-3-methyl-2-oxopentanoate + H2O [RHEA:27694]
  (2R)-2,3-dihydroxy-3-methylbutanoate = 3-methyl-2-oxobutanoate + H2O [RHEA:24809]
Step 4 of 4: branched-chain-amino-acid transaminase (EC 2.6.1.42). Genes: ilvE (NCTC5050_02940, A0A378AS62)
  L-isoleucine + 2-oxoglutarate = (S)-3-methyl-2-oxopentanoate + L-glutamate [RHEA:24801]
  L-valine + 2-oxoglutarate = 3-methyl-2-oxobutanoate + L-glutamate [RHEA:24813]
  L-leucine + 2-oxoglutarate = 4-methyl-2-oxopentanoate + L-glutamate [RHEA:18321]
